Valine, leucine, and isoleucine metabolism in Enterococcus sp C1
Subsystem of AGORA2 Enterococcus sp C1, a genome-scale metabolic model of Enterococcus sp C1, version 2.01. It holds 20 reactions and 13 genes.

1. (R)-2,3-Dihydroxy-3-methylpentanoate:NADP+ oxidoreductase (23DHMPO), EC 1.1.1.86
   (R)-2,3-Dihydroxy-3-methylpentanoate + NADP+ <-> (R)-3-Hydroxy-3-methyl-2-oxopentanoate + H+ + NADPH  (cytosol)
   Genes: YS9_RS13330
   MetaNetX MNXR83171

2. (S)-2-Aceto-2-hydroxybutanoate isomerase (2AHBUTI), EC 1.1.1.86, 5.4.99.3
   (S)-2-Aceto-2-hydroxybutanoate <-> (R)-3-Hydroxy-3-methyl-2-oxopentanoate  (cytosol)
   Genes: YS9_RS13330
   MetaNetX MNXR76597

3. dihydroxy-acid dehydratase (2,3-dihydroxy-3-methylbutanoate) (DHAD1), EC 4.2.1.9
   (R)-2,3-Dihydroxy-3-methylbutanoate -> 3-methyl-2-oxobutanoate + H2O  (cytosol)
   Genes: YS9_RS13315
   MetaNetX MNXR68691

4. 3-methyl-2-oxobutanoate synthase (3MOBS), EC 2.3.3.13, 4.1.3.12
   3-Carboxy-3-hydroxy-4-methylpentanoate + CoA + H+ <-> 3-methyl-2-oxobutanoate + Acetyl-CoA + H2O  (cytosol)
   Genes: YS9_RS05970
   MetaNetX MNXR3135

5. Valine Transaminase (VALTA), EC 2.6.1.42, 2.6.1.6
   2-Oxoglutarate + L-valine <-> 3-methyl-2-oxobutanoate + L-glutamate  (cytosol)
   Genes: YS9_RS15085
   KEGG R01214; MetaNetX MNXR96230

6. Isoleucine Transaminase (ILETA), EC 2.6.1.42
   2-Oxoglutarate + L-isoleucine <-> 3-methyl-2-oxopentanoate + L-glutamate  (cytosol)
   Genes: YS9_RS15085
   Rhea 24804; KEGG R02199; MetaNetX MNXR96228

7. 2-oxoisovalerate dehydrogenase (acylating; 3-methyl-2-oxopentanoate) (OIVD3), EC 1.2.1.25
   3-methyl-2-oxopentanoate + CoA + NAD+ -> 2-methylbutanoyl-CoA(4-) + CO2 + NADH  (cytosol)
   MetaNetX MNXR79602

8. Leucine Transaminase (LEUTA), EC 2.6.1.42, 2.6.1.6, 2.6.1.67
   2-Oxoglutarate + L-leucine <-> 4-methyl-2-oxopentanoate + L-glutamate  (cytosol)
   Genes: YS9_RS15085
   Rhea 18324; KEGG R01090; MetaNetX MNXR96229

9. 2-oxoisovalerate dehydrogenase (acylating; 4-methyl-2-oxopentaoate) (OIVD1r), EC 1.2.1.25
   4-methyl-2-oxopentanoate + CoA + NAD+ <-> CO2 + Isovaleryl-CoA + NADH  (cytosol)
   MetaNetX MNXR3955

10. Dihydroxy-acid dehydratase (2,3-dihydroxy-3-methylpentanoate) (DHAD2), EC 4.2.1.9
   (R)-2,3-Dihydroxy-3-methylpentanoate -> 3-methyl-2-oxopentanoate + H2O  (cytosol)
   Genes: YS9_RS13315
   MetaNetX MNXR79704

11. 3-isopropylmalate dehydrogenase (EC 1.1.1.85) (IPMDr)
   3-Carboxy-2-hydroxy-4-methylpentanoate + NAD+ <-> 3-Carboxy-4-methyl-2-oxopentanoate + H+ + NADH  (cytosol)
   Genes: YS9_RS05965
   MetaNetX MNXR3132

12. 3-isopropylmalate dehydratase (IPPMIa), EC 4.2.1.33
   3-Carboxy-2-hydroxy-4-methylpentanoate <-> 2-Isopropylmaleate + H2O  (cytosol)
   Genes: YS9_RS05955 or YS9_RS05960 or (YS9_RS05955 and YS9_RS05960)
   MetaNetX MNXR3134

13. 2-isopropylmalate hydratase (IPPMIb), EC 4.2.1.33
   2-Isopropylmaleate + H2O <-> 3-Carboxy-3-hydroxy-4-methylpentanoate  (cytosol)
   Genes: YS9_RS05955 or YS9_RS05960 or (YS9_RS05955 and YS9_RS05960)
   MetaNetX MNXR3133

14. ketol-acid reductoisomerase (2,3-dihydroxy-3-methylbutanoate) (KARA1), EC 1.1.1.86
   (R)-2,3-Dihydroxy-3-methylbutanoate + NADP+ <-> (S)-2-Acetolactate + H+ + NADPH  (cytosol)
   Genes: YS9_RS13330
   MetaNetX MNXR69294

15. 2-Acetolactate pyruvate-lyase (carboxylating) (ACLS_b), EC 2.2.1.6
   (S)-2-Acetolactate + Thiamine diphosphate <-> Hydroxy ethyl Thiamin diphosphate + Pyruvate  (cytosol)
   Genes: ((YS9_RS13320 or YS9_RS11000) and YS9_RS13325) or YS9_RS01535
   MetaNetX MNXR70454

16. (S)-2-Aceto-2-hydroxybutanoate pyruvate-lyase (carboxylating) (ACHBPL), EC 2.2.1.6
   2-Oxobutanoate + Hydroxy ethyl Thiamin diphosphate <-> (S)-2-Aceto-2-hydroxybutanoate + Thiamine diphosphate  (cytosol)
   Genes: (YS9_RS13320 or YS9_RS11000) and YS9_RS13325
   MetaNetX MNXR79679

17. pyruvatethiamin diphosphate acetaldehydetransferase (ACLS_a), EC 2.2.1.6
   H+ + Pyruvate + Thiamine diphosphate -> CO2 + Hydroxy ethyl Thiamin diphosphate  (cytosol)
   Genes: ((YS9_RS13320 or YS9_RS11000) and YS9_RS13325) or YS9_RS01535 or (YS9_RS14475 and YS9_RS14480)
   MetaNetX MNXR73600

18. Lipoamide synthase (LPAMS), EC 1.2.4.1
   S-Acetyldihydrolipoamide + Thiamine diphosphate -> Hydroxy ethyl Thiamin diphosphate + lipoamide  (cytosol)
   Genes: YS9_RS14480 and YS9_RS14475
   MetaNetX MNXR79609

19. (S)-2-Acetolactate isomerase (ALACI), EC 5.4.99.3, 1.1.1.86
   (S)-2-Acetolactate <-> 2-Oxo-3-hydroxyisovalerate  (cytosol)
   Genes: YS9_RS13330
   MetaNetX MNXR74397

20. ketol-acid reductoisomerase (2,3-dihydroxy-3-methylbutanoate) (KARA3), EC 1.1.1.86
   (R)-2,3-Dihydroxy-3-methylbutanoate + NADP+ <-> 2-Oxo-3-hydroxyisovalerate + H+ + NADPH  (cytosol)
   Genes: YS9_RS13330
   MetaNetX MNXR74267

Genes: YS9_RS13330, YS9_RS05970, YS9_RS13320, YS9_RS11000, YS9_RS13325, YS9_RS01535, YS9_RS14475, YS9_RS14480, YS9_RS13315, YS9_RS15085, YS9_RS05965, YS9_RS05955, YS9_RS05960